# Protein biosynthesis > ribosome biogenesis > large ribosomal subunit (LSU) > LSU proteome > component RPP2

Organism: Medicago truncatula
Source: MapMan bin assignment (PLAZA 5.0)

Genes assigned to this bin (3):
- Medtr0227s0020
- Medtr1g060600
- Medtr2g085085

Identifier: 17.1.2.1.47
Parent bin: Protein biosynthesis > ribosome biogenesis > large ribosomal subunit (LSU) > LSU proteome
